Target: Dusp10
Organism: Mus musculus (translated from human by orthology)
Evidence: text mining, prediction, high-throughput screens or automatic expansion of pathway diagrams; not curated as such by hand
Identifier: Q9ESS0
Protein name: Dual specificity protein phosphatase 10

Text-mined or predicted regulation:
1. Transcription factors without a cited paper, each regulates transcription of Dusp10: Arid3a, Atf1, Atf7, Batf, Bcl11a, Bcl6, Bhlhe40, Cebpb, Cebpg, Creb1, Creb3, Crem, E2f7, Ebf1, Elf3, Etv1, Foxk2, Foxm1, Gata1, Gm28047, Gtf2b, Hinfp, Hmbox1, Hoxa9, Ikzf1, Irf1, Irf4, Irf9, Junb, Klf13, Lef1, Lyl1, Mafg, Mef2a, Mef2c, Meis1, Meis2, Myb, Nfe2, Nfe2l2, Nfic, Onecut1, Pbx2, Rbpj, Rela, Runx3, Smad5, Sp1, Spib, Srf, Stat5a, Stat5b, Tbp, Tbx21, Tcf12, Tcf3, Tcf4, Tcf7, Terf1, Tfap4, Yy1, Zfp273, Zfp457, Zfp58, Zfp595, Zfp644, Zfp708, Zfp738, Zfp85, Znf318, Znf639, Znf728 [ReMap, DoRothEA confidence D]; Cebpa, Fos, Gata2, Gata3, Runx1, Spi1, Stat1, Tal1 [PAZAR, ReMap, DoRothEA confidence B]; Ctcf, Esr1, Ets1, Foxp1, Hnf4a, Prdm14, Tfap2c [PAZAR, DoRothEA confidence D]; Ep300, Max [ENCODE-distal]; Foxa1 [ENCODE-proximal, PAZAR, DoRothEA confidence D]; Jun [ARACNe-GTEx, JASPAR, ReMap, DoRothEA confidence B]; Jund, Klf6 [ARACNe-GTEx, ReMap, DoRothEA confidence C]; Nfya, Nfyb [ENCODE-proximal]; Pax5, Sox6 [JASPAR, ReMap, DoRothEA confidence C]